L-threonine degradation via oxydo-reductase pathway in Shewanella algae

Class: Amino-acid degradation. Proteins placed by automatic annotation (unreviewed entries).

Sub-pathway: glycine from L-threonine
Step 1 of 2: L-threonine 3-dehydrogenase (EC 1.1.1.103). Genes: tdh (NCTC10738_01620, A0A379ZHS9)
  L-threonine + NAD(+) = (2S)-2-amino-3-oxobutanoate + NADH + H(+) [RHEA:13161]
Step 2 of 2: glycine C-acetyltransferase (EC 2.3.1.29). Genes: kbl (NCTC10738_01619, A0A379ZI04)
  glycine + acetyl-CoA = (2S)-2-amino-3-oxobutanoate + CoA [RHEA:20736]
